TCA cycle II (plants and fungi)

Organism: Eucalyptus grandis
Source: EgrandisCyc enzyme list, placed on PMN pathways by enzyme name (computationally predicted pathway/genome database)

Reaction steps:
1. fumarate + H2O <=> (S)-malate (EC 4.2.1.2; FUMHYDR-RXN)
   enzyme: fumarase C, encoded by Eucgr.H01081, Eucgr.H01083
   follows step 9
2. (S)-malate + NAD+ <=> oxaloacetate + NADH + H+ (EC 1.1.1.37; MALATE-DEH-RXN)
   enzyme: malate dehydrogenase, encoded by Eucgr.K02475, Eucgr.H02370, Eucgr.F03074, Eucgr.F01209, Eucgr.F03251, Eucgr.B00511, Eucgr.E01599, Eucgr.E01596, Eucgr.E01713, Eucgr.L01765, Eucgr.J01037, Eucgr.J02940, Eucgr.C03736, Eucgr.C03762, Eucgr.C00609, Eucgr.C01003, Eucgr.H02358, Eucgr.H02364, Eucgr.H03047
3. acetyl-CoA + H2O + oxaloacetate => citrate + coenzyme A + H+ (EC 2.3.3.3, 2.3.3.16, 2.3.3.1; CITSYN-RXN)
   enzyme: citrate synthase, encoded by Eucgr.G03412, Eucgr.A01955
4. citrate <=> cis-aconitate + H2O (EC 4.2.1.3; ACONITATEDEHYDR-RXN)
   enzyme: aconitase, encoded by Eucgr.A01127, Eucgr.A01126, Eucgr.A01129, Eucgr.I02307, Eucgr.J02488, Eucgr.C03206
5. cis-aconitate + H2O <=> D-threo-isocitrate (EC 4.2.1.3; ACONITATEHYDR-RXN)
   enzyme: aconitase, encoded by Eucgr.A01127, Eucgr.A01126, Eucgr.A01129, Eucgr.I02307, Eucgr.J02488, Eucgr.C03206
6. NAD+ + D-threo-isocitrate => 2-oxoglutarate + NADH + CO2 (EC 1.1.1.286, 1.1.1.41; ISOCITRATE-DEHYDROGENASE-NAD+-RXN)
   enzyme: isocitrate dehydrogenase, encoded by Eucgr.A01135, Eucgr.F02901, Eucgr.I02232, Eucgr.J02223, Eucgr.I01510
7. 2-oxoglutarate + coenzyme A + NAD+ => succinyl-CoA + CO2 + NADH (EC 1.2.1.105; 2OXOGLUTARATEDEH-RXN)
   no enzyme is linked to this step in the database
8. succinyl-CoA + ADP + phosphate <=> succinate + coenzyme A + ATP (EC 6.2.1.5; SUCCCOASYN-RXN)
   enzyme: succinyl-CoA synthetase, encoded by Eucgr.H00143, Eucgr.J00864, Eucgr.H00643
9. an electron-transfer quinone + succinate [in] <=> an electron-transfer quinol + fumarate [in] (EC 1.3.5.1; RXN-14971; location: inner membrane (sensu Gram-negative Bacteria))
   enzyme: succinate dehydrogenase, encoded by Eucgr.H04808, Eucgr.F00243, Eucgr.B00344, Eucgr.I02452, Eucgr.J01516, Eucgr.J00347, Eucgr.J00592

Genes (44): Eucgr.H01081, Eucgr.H01083, Eucgr.K02475, Eucgr.H02370, Eucgr.F03074, Eucgr.F01209, Eucgr.F03251, Eucgr.B00511, Eucgr.E01599, Eucgr.E01596, Eucgr.E01713, Eucgr.L01765, Eucgr.J01037, Eucgr.J02940, Eucgr.C03736, Eucgr.C03762, Eucgr.C00609, Eucgr.C01003, Eucgr.H02358, Eucgr.H02364, Eucgr.H03047, Eucgr.G03412, Eucgr.A01955, Eucgr.A01127, Eucgr.A01126, Eucgr.A01129, Eucgr.I02307, Eucgr.J02488, Eucgr.C03206, Eucgr.A01135, Eucgr.F02901, Eucgr.I02232, Eucgr.J02223, Eucgr.I01510, Eucgr.H00143, Eucgr.J00864, Eucgr.H00643, Eucgr.H04808, Eucgr.F00243, Eucgr.B00344, Eucgr.I02452, Eucgr.J01516, Eucgr.J00347, Eucgr.J00592

Identifier: PWY-5690
Synonyms: TCA cycle -- aerobic respiration; tricarboxylic acid cycle; citric acid cycle; Szent-Gyorgyi-Krebs cycle; Krebs cycle
Pathway class: TCA cycle
Part of: superpathway of cytosolic glycolysis (plants), pyruvate dehydrogenase and TCA cycle
Evidence in the reference record: computational

Summary (from the reference record of this pathway):
One of the main differences between the eukaryotic TCA cycle (described in this pathway) and the prokaryotic TCA cycle I (prokaryotic) is that the later contains an alternative route between (S)-malate and oxaloacetate, catalyzed by the enzyme malate:quinone oxidoreductase (EC 1.1.99.16). That enzyme is found in some bacteria, but is absence from most eukaryotes, in which the reaction is catalyzed only by the mitochondrial malate dehydrogenase (EC 1.1.1.37). Another difference concerns the enzyme isocitrate dehydrogenase. Prokaryotes possess only an isocitrate dehydrogenase (NADP-dependent) form, which supports both respiration via the TCA cycle and glutamate biosynthesis for anabolic reactions. Eukaryotes, on the other hand, have two types of the enzyme - NADP-dependent forms (EC 1.1.1.42) and NAD-dependent forms (EC 1.1.1.41). It has been shown that the NADP-dependent enzymes are involved primarily in glutamate biosynthesis, while the NAD-dependent enzymes are involved in respiration [PMID 2198251].
